# B cell receptor signaling pathway - Rhinopithecus bieti (black snub-nosed monkey)
KEGG pathway rbb04662
Organism: Rhinopithecus bieti (black snub-nosed monkey) (Eukaryotes > Animals > Mammals > Primates)
Genes are placed on KEGG's reference pathway by orthology. The organism may not use every step.
Class: Organismal Systems > Immune system

B cells are an important component of adaptive immunity. They produce and secrete millions of different antibody molecules, each of which recognizes a different (foreign) antigen. The B cell receptor (BCR) is an integral membrane protein complex that is composed of two immunoglobulin (Ig) heavy chains, two Ig light chains and two heterodimers of Ig-alpha and Ig-beta. After BCR ligation by antigen, three main protein tyrosine kinases (PTKs) -the SRC-family kinase LYN, SYK and the TEC-family kinase BTK- are activated. Phosphatidylinositol 3-kinase (PI3K) and phospholipase C-gamma 2 (PLC-gamma 2) are important downstream effectors of BCR signalling. This signalling ultimately results in the expression of immediate early genes that further activate the expression of other genes involved in B cell proliferation, differentiation and Ig production as well as other processes.

## Interactions and regulation (reference wiring, genes placed by orthology)
* Key: -> activation, -| inhibition, => induced expression, =| repressed expression, --- binding, -+- dissociation, ..> indirect effect, -/- lost interaction, ... state change.
* 108511997 [IGH] group (108511997 [IGH], 108512001 [IGH], 108519975 [IGH], 108519976 [IGH], 108519983 [IGH], 108519992 [IGH], 108520828 [IGH], 108522153 [IGH], 108524775 [IGH]) -> LYN
* LYN phosphorylates CD79A, CD79B, BTK, SYK/108516810 [SYK] and CD19
* LYN -> DAPP1 (phosphorylation)
* LYN -> BANK1
* SYK/108516810 [SYK] phosphorylates BLNK and PLCG2
* SYK/108516810 [SYK] -> PIK3AP1 (phosphorylation)
* BLNK --- BTK; GRB2
* BTK phosphorylates PLCG2
* PLCG2 --- BLNK
* PLCG2 is linked to RASGRP3 and PRKCB via Diacylglycerol
* PLCG2 -> D-myo-Inositol 1,4,5-trisphosphate
* PRKCB -> CARD11 (phosphorylation)
* RASGRP3 -> HRAS/KRAS/NRAS
* HRAS/KRAS/NRAS ..> FOS/JUN
* HRAS/KRAS/NRAS -> RAF1
* RAF1 -> MAP2K1/MAP2K2 (phosphorylation)
* MAP2K1/MAP2K2 -> MAPK3/MAPK1 (phosphorylation)
* MAPK3/MAPK1 -> FOS/JUN (phosphorylation)
* GRB2 --- SOS2/SOS1
* SOS2/SOS1 -> RASGRP3
* PIK3AP1 --- PIK3CA group (PIK3CA, PIK3CD, PIK3CB, PIK3R2, PIK3R3, PIK3R1)
* PIK3CA group is linked to AKT3/AKT1/AKT2 via Phosphatidylinositol-3,4,5-trisphosphate
* AKT3/AKT1/AKT2 -| GSK3B (phosphorylation)
* AKT3/AKT1/AKT2 phosphorylates the complex of IKBKB + IKBKG + CHUK
* DAPP1 -> RAC1 group (RAC1, RAC2, RAC3, 108515883 [RAC1])
* BANK1 --- PLCG2
* CD19 -> PIK3CA group; VAV2/VAV1/108522647 [VAV]
* PTPN6 --- LILRB5 group (LILRB5, LILRA5, 108518721 [LILR], 108521203 [LILR], 108521204 [LILR], 108521207 [LILR], 108521215 [LILR], 108521226 [LILR]); CD22; CD72
* PTPN6 -| BTK; SYK/108516810 [SYK] (dephosphorylation)
* BLK --- BANK1
* BLK -> PLCG2 (phosphorylation)
* VAV2/VAV1/108522647 [VAV] --- BLNK
* VAV2/VAV1/108522647 [VAV] -> RAC1 group
* Calcium cation -> PPP3CB group (PPP3CB, PPP3CC, PPP3R2, 108542795 [PPP3C])
* PPP3CB group dephosphorylates NFATC2/NFATC1/NFATC3
* INPP5D/INPPL1 --- FCGR2B
* INPP5D/INPPL1 -| Phosphatidylinositol-3,4,5-trisphosphate (dephosphorylation)
* the complex of MALT1 + BCL10 + CARD11 -> IKBKG (ubiquitination)
* IKBKB phosphorylates NFKBIB/NFKBIA/NFKBIE
* NFKBIB/NFKBIA/NFKBIE -+- NFKB1/RELA

## Genes
* 108511997: immunoglobulin heavy chain [K06856]
* 108512001: immunoglobulin heavy chain [K06856]
* MAP2K2 (108512087): dual specificity mitogen-activated protein kinase kinase 2 [K04369; EC 2.7.12.2]
* CD22 (108512319): B-cell receptor CD22 isoform X1 [K06467]
* AKT3 (108512498): RAC-gamma serine/threonine-protein kinase [K04456; EC 2.7.11.1]
* RAC2 (108512764): ras-related C3 botulinum toxin substrate 2 [K07860]
* VAV2 (108513251): LOW QUALITY PROTEIN: guanine nucleotide exchange factor VAV2 [K05730]
* SOS2 (108513636): son of sevenless homolog 2 [K03099]
* MAP2K1 (108514672): dual specificity mitogen-activated protein kinase kinase 1 [K04368; EC 2.7.12.2]
* BCL10 (108514736): B-cell lymphoma/leukemia 10 [K07368]
* NFATC3 (108515354): nuclear factor of activated T-cells, cytoplasmic 3 [K17333]
* DAPP1 (108515438): dual adapter for phosphotyrosine and 3-phosphotyrosine and 3-phosphoinositide isoform X1 [K12229]
* 108515883: ras-related C3 botulinum toxin substrate 1-like isoform X1 [K04392]
* 108516810: tyrosine-protein kinase SYK-like [K05855; EC 2.7.10.2]
* PPP3CB (108516875): serine/threonine-protein phosphatase 2B catalytic subunit beta isoform isoform X1 [K04348; EC 3.1.3.16]
* RAF1 (108517986): RAF proto-oncogene serine/threonine-protein kinase isoform X1 [K04366; EC 2.7.11.1]
* 108518721: leukocyte immunoglobulin-like receptor subfamily B member 4 [K06512]
* IKBKG (108518784): NF-kappa-B essential modulator [K07210]
* CD72 (108519008): LOW QUALITY PROTEIN: B-cell differentiation antigen CD72 [K06504]
* NFKBIA (108519636): NF-kappa-B inhibitor alpha [K04734]
* 108519975: immunoglobulin heavy chain [K06856]
* 108519976: immunoglobulin heavy chain [K06856]
* 108519983: immunoglobulin heavy chain [K06856]
* 108519992: immunoglobulin heavy chain [K06856]
* INPP5D (108520096): LOW QUALITY PROTEIN: phosphatidylinositol 3,4,5-trisphosphate 5-phosphatase 1 [K03084; EC 3.1.3.86]
* 108520828: immunoglobulin heavy chain [K06856]
* SOS1 (108520869): son of sevenless homolog 1 [K03099]
* 108521203: LOW QUALITY PROTEIN: uncharacterized protein LOC108521203 [K06512]
* 108521204: leukocyte immunoglobulin-like receptor subfamily A member 2 isoform X1 [K06512]
* LILRB5 (108521205): LOW QUALITY PROTEIN: leukocyte immunoglobulin-like receptor subfamily B member 5 [K06512]
* 108521207: LOW QUALITY PROTEIN: leukocyte immunoglobulin-like receptor subfamily B member 1 [K06512]
* LILRA5 (108521213): leukocyte immunoglobulin-like receptor subfamily A member 5 isoform X1 [K06512]
* 108521215: LOW QUALITY PROTEIN: leukocyte immunoglobulin-like receptor subfamily A member 4 [K06512]
* 108521226: LOW QUALITY PROTEIN: leukocyte immunoglobulin-like receptor subfamily A member 3 [K06512]
* LYN (108521691): tyrosine-protein kinase Lyn isoform X1 [K05854; EC 2.7.10.2]
* AKT1 (108521880): LOW QUALITY PROTEIN: RAC-alpha serine/threonine-protein kinase [K04456; EC 2.7.11.1]
* 108522153: immunoglobulin heavy chain [K06856]
* 108522647: guanine nucleotide exchange factor VAV [K05730]
* CD19 (108523687): B-lymphocyte antigen CD19 isoform X1 [K06465]
* MAPK3 (108523695): mitogen-activated protein kinase 3 isoform X1 [K04371; EC 2.7.11.24]
* KRAS (108523748): GTPase KRas isoform X1 [K07827]
* RAC1 (108523982): ras-related C3 botulinum toxin substrate 1 [K04392]
* 108524775: immunoglobulin heavy chain [K06856]
* NFATC1 (108525049): nuclear factor of activated T-cells, cytoplasmic 1 isoform X1 [K04446]
* CD79A (108526891): B-cell antigen receptor complex-associated protein alpha chain isoform X1 [K06506]
* NRAS (108528122): GTPase NRas [K07828]
* RASGRP3 (108528680): ras guanyl-releasing protein 3 isoform X1 [K12362]
* NFKB1 (108532817): nuclear factor NF-kappa-B p105 subunit isoform X1 [K02580]
* BANK1 (108532820): B-cell scaffold protein with ankyrin repeats [K26239]
* JUN (108532921): transcription factor AP-1 [K04448]
* PIK3CA (108532960): LOW QUALITY PROTEIN: phosphatidylinositol 4,5-bisphosphate 3-kinase catalytic subunit alpha isoform [K00922; EC 2.7.1.153]
* NFKBIE (108533445): LOW QUALITY PROTEIN: NF-kappa-B inhibitor epsilon [K05872]
* RAC3 (108534092): ras-related C3 botulinum toxin substrate 3 isoform X1 [K07861]
* PIK3R2 (108534276): phosphatidylinositol 3-kinase regulatory subunit beta [K02649]
* BLNK (108534511): B-cell linker protein isoform X1 [K07371]
* PIK3AP1 (108534556): phosphoinositide 3-kinase adapter protein 1 isoform X1 [K12230]
* VAV1 (108534558): proto-oncogene vav isoform X1 [K05730]
* FOS (108534930): proto-oncogene c-Fos [K04379]
* CHUK (108535077): inhibitor of nuclear factor kappa-B kinase subunit alpha isoform X1 [K04467; EC 2.7.11.10]
* CR2 (108535125): complement receptor type 2 isoform X1 [K04012]
* PIK3R3 (108535636): phosphatidylinositol 3-kinase regulatory subunit gamma isoform X1 [K02649]
* MAPK1 (108536070): mitogen-activated protein kinase 1 [K04371; EC 2.7.11.24]
* CD79B (108536263): B-cell antigen receptor complex-associated protein beta chain isoform X1 [K06507]
* BLK (108536705): tyrosine-protein kinase Blk isoform X1 [K08890; EC 2.7.10.2]
* PPP3R2 (108537161): calcineurin subunit B type 2 [K06268]
* GRB2 (108537414): growth factor receptor-bound protein 2 [K04364]
* IFITM1 (108537997): interferon-induced transmembrane protein 1 [K19831]
* CD81 (108538150): CD81 antigen [K06508]
* SYK (108538610): tyrosine-protein kinase SYK [K05855; EC 2.7.10.2]
* PRKCB (108538857): protein kinase C beta type [K19662; EC 2.7.11.13]
* NFKBIB (108539021): NF-kappa-B inhibitor beta isoform X1 [K02581]
* AKT2 (108539069): RAC-beta serine/threonine-protein kinase isoform X1 [K04456; EC 2.7.11.1]
* PIK3CD (108539355): phosphatidylinositol 4,5-bisphosphate 3-kinase catalytic subunit delta isoform isoform X1 [K00922; EC 2.7.1.153]
* NFATC2 (108539466): nuclear factor of activated T-cells, cytoplasmic 2 isoform X1 [K17332]
* PLCG2 (108539491): 1-phosphatidylinositol 4,5-bisphosphate phosphodiesterase gamma-2 isoform X1 [K05859; EC 3.1.4.11]
* IKBKB (108540719): inhibitor of nuclear factor kappa-B kinase subunit beta isoform X1 [K07209; EC 2.7.11.10]
* PPP3CC (108540785): serine/threonine-protein phosphatase 2B catalytic subunit gamma isoform isoform X1 [K04348; EC 3.1.3.16]
* MALT1 (108541070): LOW QUALITY PROTEIN: mucosa-associated lymphoid tissue lymphoma translocation protein 1 [K07369; EC 3.4.22.-]
* PIK3R1 (108541175): phosphatidylinositol 3-kinase regulatory subunit alpha isoform X1 [K02649]
* GSK3B (108541757): glycogen synthase kinase-3 beta isoform X1 [K03083; EC 2.7.11.26]
* PTPN6 (108542024): tyrosine-protein phosphatase non-receptor type 6 isoform X1 [K05697; EC 3.1.3.48]
* FCGR2B (108542588): LOW QUALITY PROTEIN: low affinity immunoglobulin gamma Fc region receptor II-b [K12560]
* 108542795: serine/threonine-protein phosphatase 2B catalytic subunit alpha isoform [K04348; EC 3.1.3.16]
* RELA (108543519): transcription factor p65 [K04735]
* HRAS (108543525): GTPase HRas isoform X1 [K02833]
* INPPL1 (108543771): LOW QUALITY PROTEIN: phosphatidylinositol 3,4,5-trisphosphate 5-phosphatase 2 [K15909; EC 3.1.3.86]
* CARD11 (108543900): caspase recruitment domain-containing protein 11 [K07367]
* PIK3CB (108544591): LOW QUALITY PROTEIN: phosphatidylinositol 4,5-bisphosphate 3-kinase catalytic subunit beta isoform [K00922; EC 2.7.1.153]
* BTK (108544993): tyrosine-protein kinase BTK isoform X1 [K07370; EC 2.7.10.2]

## Compounds on the reference map, across all species
Calcium cation; Diacylglycerol; D-myo-Inositol 1,4,5-trisphosphate; Phosphatidylinositol-3,4,5-trisphosphate

## Related pathways
* MAPK signaling pathway; Calcium signaling pathway; NF-kappa B signaling pathway; Ubiquitin mediated proteolysis; PI3K-Akt signaling pathway; Complement and coagulation cascades; Regulation of actin cytoskeleton
